EMBL GEMs Ensifer aridi TW10: Nitrogen metabolism
Organism: Ensifer aridi TW10
6 reactions and 9 genes.
The model file names no subsystems; reactions are grouped by the subsystem or pathway that their identifiers have in BiGG, VMH, KEGG or MetaCyc, so a group may be only a fragment of its pathway.

1. Allantoinase (ALLTN), EC 3.5.2.5
   Allantoin + H2O → Allantoate + H+  (cytosol)
   Genes: WP_026614902.1 or WP_026618175.1

2. GLYCL 2 (GLYCL_2), EC 2.1.2.10
   CO2 + 5,10-Methylenetetrahydrofolate + NADH + Ammonium → Glycine + NAD+ + 5,6,7,8-Tetrahydrofolate  (cytosol)
   Genes: WP_026614036.1 or WP_026617877.1

3. Carboxylic acid dissociation (H2CO3D)
   CO2 + H2O ⇌ Carbonic acid  (cytosol)
   Genes: WP_026613121.1 or WP_026613122.1

4. Ferredoxin-nitrate reductase (NAR_syn), EC 1.7.7.2
   2 H+ + Nitrate + 2 Reduced ferredoxin → H2O + Nitrite + 2 Oxidized ferredoxin  (cytosol)
   Genes: WP_026616559.1

5. Nitrite Reductase (Menaquinole-8, periplasm) (NTRIR4pp)
   3 Menaquinol 8 [cytosol] + 2 H+ [periplasm] + Nitrite [periplasm] → 3 Menaquinone 8 [cytosol] + 2 H2O [periplasm] + Ammonium [periplasm]

6. Ureidoglycolate hydrolase (UGLYCH), EC 3.5.3.19
   2 H+ + H2O + (-)-Ureidoglycolate → CO2 + Glyoxylate + 2 Ammonium  (cytosol)
   Genes: WP_026618020.1 or WP_051440490.1